Cellular respiration > oxidative phosphorylation > cytochrome c reductase complex > component QCR6
Anthoceros agrestis, MapMan bin assignment (PLAZA 5.0)

Identifier: 2.4.3.5
Parent bin: Cellular respiration > oxidative phosphorylation > cytochrome c reductase complex

Genes assigned to this bin (1):
- AagrBONN_evm.TU.Sc2ySwM_228.2620
